Coenzyme A biosynthesis in Brucella thiophenivorans

Class: Cofactor biosynthesis. Proteins placed by automatic annotation (unreviewed entries).

Sub-pathway: CoA from (R)-pantothenate
Step 1 of 5: pantothenate kinase (EC 2.7.1.33). Genes: coaA (CEV31_1108, A0A256FY78)
  (R)-pantothenate + ATP = (R)-4'-phosphopantothenate + ADP + H(+) [RHEA:16373]
Step 3 of 5: phosphopantothenoylcysteine decarboxylase (EC 4.1.1.36); phosphopantothenate--cysteine ligase (CTP) (EC 6.3.2.5). Genes: coaBC (CEV31_1488, A0A256FYY6)
  N-[(R)-4-phosphopantothenoyl]-L-cysteine + H(+) = (R)-4'-phosphopantetheine + CO2 [RHEA:16793]
  (R)-4'-phosphopantothenate + L-cysteine + CTP = N-[(R)-4-phosphopantothenoyl]-L-cysteine + CMP + diphosphate + H(+) [RHEA:19397]
Step 4 of 5: pantetheine-phosphate adenylyltransferase (EC 2.7.7.3). Genes: coaD (CEV31_2533, A0A256FWE1)
  (R)-4'-phosphopantetheine + ATP + H(+) = 3'-dephospho-CoA + diphosphate [RHEA:19801]
Step 5 of 5: dephospho-CoA kinase (EC 2.7.1.24). Genes: coaE (CEV31_1085, A0A256FXT5)
  3'-dephospho-CoA + ATP = ADP + CoA + H(+) [RHEA:18245]
